One subsystem of 699240.12 (emmamglass/Bacterial_Pathogens_GENRE_Database), a genome-scale metabolic model of Candidatus Lachnocurva vaginae: 4 reactions and 3 genes.
The model file names no subsystems; reactions are grouped by the subsystem or pathway that their identifiers have in BiGG, VMH, KEGG or MetaCyc, so a group may be only a fragment of its pathway.
The model names genes by KEGG entries, such as cbac:JI75_06690. These are probably homologs, not this organism's own genes.

reaction | equation | compartment | EC | gene rule | PMID
5-Hydroxyindoleacetaldehyde:NAD+ oxidoreductase | 5-Hydroxyindoleacetaldehyde + H2O + NAD ⇌ 5-Hydroxyindoleacetate + NADH + 2 H+ | cytosol | 1.2.1.3 | cbac:JI75_06690 | -
Indole-3-acetaldehyde:NAD+ oxidoreductase | Indoleacetaldehyde + H2O + NAD ⇌ Indoleacetate + NADH + 2 H+ | cytosol | 1.2.1.3 | cbac:JI75_06690 | -
Indole Acetamide Hydrolase | Indole-3-acetamide + H2O → NH3 + Indoleacetate | cytosol | 3.5.1.4 | lagg:B0E33_10030 | -
Acetyl-CoA:aralkylamine N-acetyltransferase | Serotonin + Acetyl-CoA → N-Acetylserotonin + CoA + H+ | cytosol | 2.3.1.87 | dto:TOL2_C19160 | -

Genes: cbac:JI75_06690, lagg:B0E33_10030, dto:TOL2_C19160

Subsystem: Tryptophan metabolism